74940 (GEMsforTrophicLevels): Vitamin B6 metabolism
Organism: Oncorhynchus tshawytscha
12 reactions and 16 genes.

reaction | equation | compartment | EC | gene rule | PMID
O-Phospho-4-hydroxy-L-threonine phospho-lyase (adding water) | H2O + O-Phospho-4-hydroxy-L-threonine -> Pi + 4-Hydroxy-L-threonine | cytosol | 4.2.3.1 | - | -
HMR_4064 | H2O + pyridoxal-phosphate -> Pi + pyridoxal | cytosol | 3.1.3.74 | LOC112258757 or LOC112258713 or pdxp or phospho2 or ENSOTSG00005040606 or ENSOTSG00005042067 or LOC112224406 or klhl23 | 1322411, 14522954
HMR_4065 | ATP + pyridoxal -> ADP + H+ + pyridoxal-phosphate | cytosol | 2.7.1.35 | ENSOTSG00005022300 or pdxka or LOC112234364 or pdxkb or LOC112253928 | 6088736
HMR_4071 | H2O2 + pyridoxal <-> O2 + pyridoxine | cytosol | 1.1.3.12, 1.4.3.5 | LOC112223585 or LOC112224150 | 6088736, 9601034
HMR_4066 | ATP + pyridoxine -> ADP + H+ + pyridoxine-phosphate | cytosol | 2.7.1.35 | ENSOTSG00005022300 or pdxka or LOC112234364 or pdxkb or LOC112253928 | 6088736
HMR_4067 | O2 + pyridoxine-phosphate -> H2O2 + pyridoxal-phosphate | cytosol | 1.4.3.5 | LOC112223585 or LOC112224150 | 6088736, 9601034
HMR_8725 | H2O + pyridoxine-phosphate -> Pi + pyridoxine | cytosol | 3.1.3.74 | pdxp or phospho2 or ENSOTSG00005040606 | -
HMR_8102 | H2O + O2 + pyridoxal -> 4-pyridoxate + H2O2 | cytosol | 1.2.3.1 | aox6 | -
HMR_4068 | ATP + pyridoxamine -> ADP + H+ + pyridoxamine-phosphate | cytosol | 2.7.1.35 | ENSOTSG00005022300 or pdxka or LOC112234364 or pdxkb or LOC112253928 | 6088736
HMR_4069 | H2O + O2 + pyridoxamine-phosphate -> H+ + H2O2 + NH3 + pyridoxal-phosphate | cytosol | 1.4.3.5 | LOC112223585 or LOC112224150 | 6088736, 9601034
HMR_8724 | H2O + pyridoxamine-phosphate -> Pi + pyridoxamine | cytosol | 3.1.3.74 | pdxp or phospho2 or ENSOTSG00005040606 | -
HMR_4070 | H2O + O2 + pyridoxamine -> H+ + H2O2 + NH3 + pyridoxal | cytosol | 1.4.3.5 | LOC112223585 or LOC112224150 | 6088736, 9601034